One carbon pool by folate - Corynebacterium hansenii
KEGG pathway chan00670
Organism: Corynebacterium hansenii (Prokaryotes > Bacteria > Actinomycetota > Corynebacterium)
The steps and any description are KEGG's general ones. This genome's genes are matched to them by orthology.
Class: Metabolism > Metabolism of cofactors and vitamins

[Betaine biosynthesis, choline => betaine (module M00555, complete in this genome)]
1. Choline => Betaine aldehyde. Choline + Acceptor <=> Betaine aldehyde + Reduced acceptor (R01025, EC 1.1.99.1). Catalysed by choline dehydrogenase: betA (CHAN_13105).
2. Betaine aldehyde => Betaine. Betaine aldehyde + NAD+ + H2O <=> Betaine + NADH + 2 H+ (R02565, EC 1.2.1.8). Catalysed by betaine-aldehyde dehydrogenase: gbsA (CHAN_13095). Alternatively: Betaine aldehyde + NADP+ + H2O <=> Betaine + NADPH + 2 H+ (R02566, EC 1.2.1.8). Catalysed by betaine-aldehyde dehydrogenase: gbsA.

[C1-unit interconversion, prokaryotes (module M00140, partly present)]
1. Tetrahydrofolate <=> 5,10-Methylenetetrahydrofolate. 5,10-Methylenetetrahydrofolate + Glycine + H2O <=> Tetrahydrofolate + L-Serine (R00945, EC 2.1.2.1). Catalysed by glycine hydroxymethyltransferase: glyA1 (CHAN_10105).
2. 5,10-Methylenetetrahydrofolate <=> 5,10-Methenyltetrahydrofolate. 5,10-Methylenetetrahydrofolate + NADP+ <=> 5,10-Methenyltetrahydrofolate + NADPH (R01220, EC 1.5.1.5). Catalysed by methylenetetrahydrofolate dehydrogenase (NADP+) / methenyltetrahydrofolate cyclohydrolase: folD (CHAN_02335).
3. 5,10-Methenyltetrahydrofolate <=> 10-Formyltetrahydrofolate. 5,10-Methenyltetrahydrofolate + H2O <=> 10-Formyltetrahydrofolate + H+ (R01655, EC 3.5.4.9). Catalysed by methylenetetrahydrofolate dehydrogenase (NADP+) / methenyltetrahydrofolate cyclohydrolase: folD.
4. 10-Formyltetrahydrofolate <=> Tetrahydrofolate. Reaction R00943. No gene is listed for this step.

[Methionine degradation (module M00035, partly present)]
1. L-Methionine => S-Adenosyl-L-methionine. Orthophosphate + Diphosphate + S-Adenosyl-L-methionine <=> ATP + L-Methionine + H2O (R00177, EC 2.5.1.6). Catalysed by S-adenosylmethionine synthetase: metK (CHAN_06645).
2. S-Adenosyl-L-methionine => S-Adenosyl-L-homocysteine. S-Adenosyl-L-methionine + DNA cytosine <=> S-Adenosyl-L-homocysteine + 5-Methylcytosine in DNA (R04858, EC 2.1.1.37). Catalysed by DNA (cytosine-5)-methyltransferase 1: haeIIIM (CHAN_04515).
3. S-Adenosyl-L-homocysteine => L-Homocysteine. S-Adenosyl-L-homocysteine + H2O <=> Adenosine + L-Homocysteine (R00192, EC 3.13.2.1). Catalysed by adenosylhomocysteinase: ahcY (CHAN_02700).
4. L-Serine + L-Homocysteine => L-Cystathionine. Reaction R01290. No gene is listed for this step.

[Further reactions]
* 5-Methyltetrahydrofolate <=> Tetrahydrofolate. 5-Methyltetrahydrofolate + L-Homocysteine <=> Tetrahydrofolate + L-Methionine (R00946, EC 2.1.1.13). Catalysed by 5-methyltetrahydrofolate--homocysteine methyltransferase: metH (CHAN_07050).
* Tetrahydrofolate <=> 5,10-Methylenetetrahydrofolate. [Protein]-S8-aminomethyldihydrolipoyllysine + Tetrahydrofolate <=> Dihydrolipoylprotein + 5,10-Methylenetetrahydrofolate + Ammonia (R04125, EC 2.1.2.10). Catalysed by glycine cleavage system T protein (aminomethyltransferase): gcvT1 (CHAN_00310), gcvT2 (CHAN_11320).
* 5,10-Methylenetetrahydrofolate <=> Dihydrofolate. dUMP + 5,10-Methylenetetrahydrofolate <=> Dihydrofolate + dTMP (R02101, EC 2.1.1.45). Catalysed by thymidylate synthase: thyA (CHAN_02490).
* Dihydrofolate <=> Tetrahydrofolate. Tetrahydrofolate + NAD+ <=> Dihydrofolate + NADH + H+ (R00936, EC 1.5.1.3). Catalysed by dihydrofolate reductase: folA (CHAN_02485).
* Dihydrofolate <=> Tetrahydrofolate. Tetrahydrofolate + NADP+ <=> Dihydrofolate + NADPH + H+ (R00939, EC 1.5.1.3). Catalysed by dihydrofolate reductase: folA.
* 5,10-Methylenetetrahydrofolate <=> Tetrahydrofolate. 5,10-Methylenetetrahydrofolate + dUMP + NADPH + H+ <=> Tetrahydrofolate + dTMP + NADP+ (R06613, EC 2.1.1.148). Catalysed by thymidylate synthase (FAD): thyX (CHAN_05835).
* 5,10-Methylenetetrahydrofolate => 5-Methyltetrahydrofolate. 5-Methyltetrahydrofolate + NAD+ <=> 5,10-Methylenetetrahydrofolate + NADH + H+ (R07168, EC 1.5.1.54). Catalysed by methylenetetrahydrofolate reductase (NADH): metF (CHAN_08425).
* 5,10-Methenyltetrahydrofolate => Folinic acid. Folinic acid <=> 5,10-Methenyltetrahydrofolate + H2O (R02300, EC 2.1.2.10). Catalysed by glycine cleavage system T protein (aminomethyltransferase): gcvT1, gcvT2.
* Folinic acid => 5,10-Methenyltetrahydrofolate. ATP + Folinic acid + H+ <=> ADP + Orthophosphate + 5,10-Methenyltetrahydrofolate (R02301, EC 6.3.3.2). Catalysed by 5-formyltetrahydrofolate cyclo-ligase: CHAN_11055.
* 5,10-Methenyltetrahydrofolate => Tetrahydrofolate. 5'-Phosphoribosylglycinamide + 5,10-Methenyltetrahydrofolate + H2O <=> 5'-Phosphoribosyl-N-formylglycinamide + Tetrahydrofolate (R04326, EC 2.1.2.2). Catalysed by phosphoribosylglycinamide formyltransferase 1: purN (CHAN_02555).
* 10-Formyltetrahydrofolate => Tetrahydrofolate. 10-Formyltetrahydrofolate + H2O <=> Formate + Tetrahydrofolate (R00944, EC 3.5.1.10). Catalysed by formyltetrahydrofolate deformylase: purU (CHAN_01360).
* 10-Formyltetrahydrofolate <=> Tetrahydrofolate. 10-Formyltetrahydrofolate + 5'-Phosphoribosylglycinamide <=> Tetrahydrofolate + 5'-Phosphoribosyl-N-formylglycinamide (R04325, EC 2.1.2.2). Catalysed by phosphoribosylglycinamide formyltransferase 1: purN.
* 10-Formyltetrahydrofolate <=> Tetrahydrofolate. 10-Formyltetrahydrofolate + 1-(5'-Phosphoribosyl)-5-amino-4-imidazolecarboxamide <=> Tetrahydrofolate + 1-(5'-Phosphoribosyl)-5-formamido-4-imidazolecarboxamide (R04560, EC 2.1.2.3). Catalysed by phosphoribosylaminoimidazolecarboxamide formyltransferase / IMP cyclohydrolase: purH (CHAN_02560).
* Folate => Tetrahydrofolate. Tetrahydrofolate + 2 NAD+ <=> Folate + 2 NADH + 2 H+ (R00937, EC 1.5.1.3). Catalysed by dihydrofolate reductase: folA.
* Folate => Tetrahydrofolate. Tetrahydrofolate + 2 NADP+ <=> Folate + 2 NADPH + 2 H+ (R00940, EC 1.5.1.3). Catalysed by dihydrofolate reductase: folA.
* Folate <=> Dihydrofolate. Dihydrofolate + NAD+ <=> Folate + NADH + H+ (R02235, EC 1.5.1.3). Catalysed by dihydrofolate reductase: folA.
* Folate <=> Dihydrofolate. Dihydrofolate + NADP+ <=> Folate + NADPH + H+ (R02236, EC 1.5.1.3). Catalysed by dihydrofolate reductase: folA.

[Other genes on the map]
* gcvP (CHAN_00305): Glycine dehydrogenase (decarboxylating) [K00281; EC 1.4.4.2]
* lpd (CHAN_01290): Dihydrolipoyl dehydrogenase [K00382; EC 1.8.1.4]
* gcvH (CHAN_00315): Glycine cleavage system H protein [K02437]

[Modules complete in this genome]
* Tetrahydrofolate biosynthesis, GTP => THF (M00126)
* Betaine biosynthesis, choline => betaine (M00555)
* Glycine cleavage system (M00621)
